Pathway: Peptidoglycan biosynthesis - Corynebacterium aurimucosum
KEGG pathway car00550
Organism: Corynebacterium aurimucosum (Prokaryotes > Bacteria > Actinomycetota > Corynebacterium)
The steps and any description are KEGG's general ones. This genome's genes are matched to them by orthology.
Class: Metabolism > Glycan biosynthesis and metabolism

[Reactions]
UDP-N-acetyl-alpha-D-glucosamine => UDP-N-acetyl-3-(1-carboxyvinyl)-D-glucosamine. Phosphoenolpyruvate + UDP-N-acetyl-alpha-D-glucosamine <=> UDP-N-acetyl-3-(1-carboxyvinyl)-D-glucosamine + Orthophosphate (R00660, EC 2.5.1.7). Catalysed by UDP-N-acetylglucosamine 1-carboxyvinyltransferase: murA (cauri_2142).
UDP-N-acetyl-3-(1-carboxyvinyl)-D-glucosamine => UDP-N-acetylmuramate. UDP-N-acetylmuramate + NAD+ <=> UDP-N-acetyl-3-(1-carboxyvinyl)-D-glucosamine + NADH + H+ (R03191, EC 1.3.1.98). Catalysed by UDP-N-acetylmuramate dehydrogenase: murB (cauri_0274).
UDP-N-acetylmuramate => UDP-N-acetylmuramoyl-L-alanine. ATP + UDP-N-acetylmuramate + L-Alanine <=> ADP + Orthophosphate + UDP-N-acetylmuramoyl-L-alanine (R03193, EC 6.3.2.8). Catalysed by UDP-N-acetylmuramate--alanine ligase: murC (cauri_1666).
UDP-N-acetylmuramoyl-L-alanine => UDP-N-acetylmuramoyl-L-alanyl-D-glutamate. ATP + UDP-N-acetylmuramoyl-L-alanine + D-Glutamate <=> ADP + Orthophosphate + UDP-N-acetylmuramoyl-L-alanyl-D-glutamate (R02783, EC 6.3.2.9). Catalysed by UDP-N-acetylmuramoylalanine--D-glutamate ligase: murD (cauri_1669).
UDP-N-acetylmuramoyl-L-alanyl-gamma-D-glutamyl-L-lysine + D-Alanyl-D-alanine => UDPMurNAc(oyl-L-Ala-D-gamma-Glu-L-Lys-D-Ala-D-Ala). ATP + UDP-N-acetylmuramoyl-L-alanyl-gamma-D-glutamyl-L-lysine + D-Alanyl-D-alanine <=> ADP + Orthophosphate + UDPMurNAc(oyl-L-Ala-D-gamma-Glu-L-Lys-D-Ala-D-Ala) (R04573, EC 6.3.2.10). Catalysed by UDP-N-acetylmuramoyl-tripeptide--D-alanyl-D-alanine ligase: murF (cauri_1671).
UDPMurNAc(oyl-L-Ala-D-gamma-Glu-L-Lys-D-Ala-D-Ala) + di-trans,poly-cis-Undecaprenyl phosphate => MurAc(oyl-L-Ala-D-gamma-Glu-L-Lys-D-Ala-D-Ala)-diphospho-undecaprenol. UDPMurNAc(oyl-L-Ala-D-gamma-Glu-L-Lys-D-Ala-D-Ala) + di-trans,poly-cis-Undecaprenyl phosphate <=> UMP + MurAc(oyl-L-Ala-D-gamma-Glu-L-Lys-D-Ala-D-Ala)-diphospho-undecaprenol (R05629, EC 2.7.8.13). Catalysed by phospho-N-acetylmuramoyl-pentapeptide-transferase: mraY (cauri_1670).
MurAc(oyl-L-Ala-D-gamma-Glu-L-Lys-D-Ala-D-Ala)-diphospho-undecaprenol => Undecaprenyl-diphospho-N-acetylmuramoyl-(N-acetylglucosamine)-L-alanyl-gamma-D-glutamyl-L-lysyl-D-alanyl-D-alanine. MurAc(oyl-L-Ala-D-gamma-Glu-L-Lys-D-Ala-D-Ala)-diphospho-undecaprenol + UDP-N-acetyl-alpha-D-glucosamine <=> Undecaprenyl-diphospho-N-acetylmuramoyl-(N-acetylglucosamine)-L-alanyl-gamma-D-glutamyl-L-lysyl-D-alanyl-D-alanine + UDP (R05662, EC 2.4.1.227). Catalysed by UDP-N-acetylglucosamine--N-acetylmuramyl-(pentapeptide) pyrophosphoryl-undecaprenol N-acetylglucosamine transferase: murG (cauri_1667).
Undecaprenyl-diphospho-N-acetylmuramoyl-(N-acetylglucosamine)-L-alanyl-gamma-D-glutamyl-L-lysyl-D-alanyl-D-alanine => Undecaprenyl-diphospho-N-acetylmuramoyl-(N-acetylglucosamine)-L-alanyl-D-isoglutaminyl-L-lysyl-D-alanyl-D-alanine. ATP + Undecaprenyl-diphospho-N-acetylmuramoyl-(N-acetylglucosamine)-L-alanyl-gamma-D-glutamyl-L-lysyl-D-alanyl-D-alanine + Ammonia <=> ADP + Orthophosphate + Undecaprenyl-diphospho-N-acetylmuramoyl-(N-acetylglucosamine)-L-alanyl-D-isoglutaminyl-L-lysyl-D-alanyl-D-alanine (R05030, EC 6.3.5.13). Catalysed by lipid II isoglutaminyl synthase (glutamine-hydrolysing): cauri_0178; lipid II isoglutaminyl synthase (glutamine-hydrolysing): cauri_0179.
UDP-N-acetylmuramoyl-L-alanyl-D-glutamate => UDP-N-acetylmuramoyl-L-alanyl-gamma-D-glutamyl-meso-2,6-diaminopimelate. ATP + UDP-N-acetylmuramoyl-L-alanyl-D-glutamate + meso-2,6-Diaminoheptanedioate <=> ADP + Orthophosphate + UDP-N-acetylmuramoyl-L-alanyl-gamma-D-glutamyl-meso-2,6-diaminopimelate (R02788, EC 6.3.2.13). Catalysed by UDP-N-acetylmuramoyl-L-alanyl-D-glutamate--2,6-diaminopimelate ligase: murE (cauri_1672).
UDP-N-acetylmuramoyl-L-alanyl-gamma-D-glutamyl-meso-2,6-diaminopimelate + D-Alanyl-D-alanine => UDP-N-acetylmuramoyl-L-alanyl-D-glutamyl-6-carboxy-L-lysyl-D-alanyl-D-alanine. ATP + UDP-N-acetylmuramoyl-L-alanyl-gamma-D-glutamyl-meso-2,6-diaminopimelate + D-Alanyl-D-alanine <=> ADP + Orthophosphate + UDP-N-acetylmuramoyl-L-alanyl-D-glutamyl-6-carboxy-L-lysyl-D-alanyl-D-alanine (R04617, EC 6.3.2.10). Catalysed by UDP-N-acetylmuramoyl-tripeptide--D-alanyl-D-alanine ligase: murF.
UDP-N-acetylmuramoyl-L-alanyl-D-glutamyl-6-carboxy-L-lysyl-D-alanyl-D-alanine + di-trans,poly-cis-Undecaprenyl phosphate => Undecaprenyl-diphospho-N-acetylmuramoyl-L-alanyl-D-glutamyl-meso-2,6-diaminopimeloyl-D-alanyl-D-alanine. UDP-N-acetylmuramoyl-L-alanyl-D-glutamyl-6-carboxy-L-lysyl-D-alanyl-D-alanine + di-trans,poly-cis-Undecaprenyl phosphate <=> UMP + Undecaprenyl-diphospho-N-acetylmuramoyl-L-alanyl-D-glutamyl-meso-2,6-diaminopimeloyl-D-alanyl-D-alanine (R05630, EC 2.7.8.13). Catalysed by phospho-N-acetylmuramoyl-pentapeptide-transferase: mraY.
Undecaprenyl-diphospho-N-acetylmuramoyl-L-alanyl-D-glutamyl-meso-2,6-diaminopimeloyl-D-alanyl-D-alanine => Undecaprenyl-diphospho-N-acetylmuramoyl-(N-acetylglucosamine)-L-alanyl-D-glutamyl-meso-2,6-diaminopimeloyl-D-alanyl-D-alanine. Undecaprenyl-diphospho-N-acetylmuramoyl-L-alanyl-D-glutamyl-meso-2,6-diaminopimeloyl-D-alanyl-D-alanine + UDP-N-acetyl-alpha-D-glucosamine <=> Undecaprenyl-diphospho-N-acetylmuramoyl-(N-acetylglucosamine)-L-alanyl-D-glutamyl-meso-2,6-diaminopimeloyl-D-alanyl-D-alanine + UDP (R05032, EC 2.4.1.227). Catalysed by UDP-N-acetylglucosamine--N-acetylmuramyl-(pentapeptide) pyrophosphoryl-undecaprenol N-acetylglucosamine transferase: murG.
UDP-N-acetyl-3-(1-carboxyvinyl)-D-glucosamine => UDP-N-acetylmuramate. UDP-N-acetylmuramate + NADP+ <=> UDP-N-acetyl-3-(1-carboxyvinyl)-D-glucosamine + NADPH + H+ (R03192, EC 1.3.1.98). Catalysed by UDP-N-acetylmuramate dehydrogenase: murB.
D-Alanine <=> D-Alanyl-D-alanine. ATP + 2 D-Alanine <=> ADP + Orthophosphate + D-Alanyl-D-alanine (R01150, EC 6.3.2.4). Catalysed by D-alanine-D-alanine ligase: ddlA (cauri_1160).
trans,trans-Farnesyl diphosphate => di-trans,poly-cis-Undecaprenyl diphosphate. trans,trans-Farnesyl diphosphate + 8 Isopentenyl diphosphate <=> di-trans,poly-cis-Undecaprenyl diphosphate + 8 Diphosphate (R06447, EC 2.5.1.31). Catalysed by undecaprenyl diphosphate synthase: uppS2 (cauri_1802).
di-trans,poly-cis-Undecaprenyl diphosphate => di-trans,poly-cis-Undecaprenyl phosphate. di-trans,poly-cis-Undecaprenyl diphosphate + H2O <=> di-trans,poly-cis-Undecaprenyl phosphate + Orthophosphate (R05627, EC 3.6.1.27). Catalysed by undecaprenyl-diphosphatase: uppP (cauri_1249).

[Other genes on the map]
rodA (cauri_0032): cell division protein RodA [K03588; EC 2.4.99.28]
ftsW (cauri_1668): cell division protein FtsW [K03588; EC 2.4.99.28]
ftsI (cauri_1673): penicillin-binding protein [K03587; EC 3.4.16.4]
pbp2A (cauri_0031): putative penicillin-binding protein 2 [K05364]
dac (cauri_0533): D-alanyl-D-alanine carboxypeptidase [K07258; EC 3.4.16.4]
pbp4 (cauri_2247): putative penicillin-binding protein 4 [K07259; EC 3.4.16.4, 3.4.21.-]
